Organism: Solanum tuberosum
Source: MapMan bin assignment (Mercator4 v7, UniTato)

Genes assigned to this bin (8):
Soltu.DM.01G012220, Soltu.DM.01G012230, Soltu.DM.03G026090, Soltu.DM.05G009560, Soltu.DM.05G009570, Soltu.DM.06G026790, Soltu.DM.10G010550, Soltu.DM.10G010580

MapMan bin: Phytohormone action > auxin > biosynthesis > indole-3-pyruvic acid (IPyA) pathway > tryptophan aminotransferase *(TAA1/TAR1)
Identifier: 10.2.1.1.1
Parent bin: Phytohormone action > auxin > biosynthesis > indole-3-pyruvic acid (IPyA) pathway
